# Coenzyme metabolism > chlorophyll metabolism > chlorophyll biosynthesis

Organism: Utricularia gibba
Source: MapMan bin assignment (PLAZA 5.0)

Coenzyme metabolism > chlorophyll metabolism > chlorophyll biosynthesis > magnesium-chelatase complex (2):
unitig_578.g15983 unitig_578.g16263

Coenzyme metabolism > chlorophyll metabolism > chlorophyll biosynthesis > Mg-protoporphyrin IX O-methyltransferase (CHLM) (2):
unitig_736.g22830, unitig_899.g14822

Coenzyme metabolism > chlorophyll metabolism > chlorophyll biosynthesis > Mg-protoporphyrin IX monomethylester cyclase complex (4):
- unitig_37.g12773
- unitig_0.g428
- unitig_46.g18485
- unitig_60.g25569

Coenzyme metabolism > chlorophyll metabolism > chlorophyll biosynthesis > protochlorophyllide oxidoreductase (POR) activities (3):
- unitig_52.g17402
- unitig_749.g13955
- unitig_749.g13956

Coenzyme metabolism > chlorophyll metabolism > chlorophyll biosynthesis > chlorophyll synthase (CHLG) (1):
unitig_578.g15901

Coenzyme metabolism > chlorophyll metabolism > chlorophyll biosynthesis > chlorophyllide a oxygenase (CAO) (1):
- unitig_22.g6737

Coenzyme metabolism > chlorophyll metabolism > chlorophyll biosynthesis > divinyl chlorophyllide-a 8-vinyl-reductase (DVR) (1):
unitig_748.g8372

Coenzyme metabolism > chlorophyll metabolism > chlorophyll biosynthesis > de novo phytyl-diphosphate biosynthesis (2):
- unitig_0.g1389
- unitig_749.g13444

Identifier: 7.13.1
Parent bin: Coenzyme metabolism > chlorophyll metabolism
Child terms with annotated genes: Coenzyme metabolism > chlorophyll metabolism > chlorophyll biosynthesis > magnesium-chelatase complex (2); Coenzyme metabolism > chlorophyll metabolism > chlorophyll biosynthesis > Mg-protoporphyrin IX O-methyltransferase (CHLM) (2); Coenzyme metabolism > chlorophyll metabolism > chlorophyll biosynthesis > Mg-protoporphyrin IX monomethylester cyclase complex (4); Coenzyme metabolism > chlorophyll metabolism > chlorophyll biosynthesis > protochlorophyllide oxidoreductase (POR) activities (3); Coenzyme metabolism > chlorophyll metabolism > chlorophyll biosynthesis > chlorophyll synthase (CHLG) (1); Coenzyme metabolism > chlorophyll metabolism > chlorophyll biosynthesis > chlorophyllide a oxygenase (CAO) (1); Coenzyme metabolism > chlorophyll metabolism > chlorophyll biosynthesis > divinyl chlorophyllide-a 8-vinyl-reductase (DVR) (1); Coenzyme metabolism > chlorophyll metabolism > chlorophyll biosynthesis > de novo phytyl-diphosphate biosynthesis (2)
